Organism: Spirosoma aureum. Proteins placed by automatic annotation (unreviewed entries).

Sub-pathway: CoA from (R)-pantothenate
Step 1 of 5: pantothenate kinase (EC 2.7.1.33). Genes: coaX (G8759_05455, A0A6G9AI16), coaX (G8759_16325, A0A6G9ANU3)
  (R)-pantothenate + ATP = (R)-4'-phosphopantothenate + ADP + H(+) [RHEA:16373]
Step 3 of 5: phosphopantothenoylcysteine decarboxylase (EC 4.1.1.36); phosphopantothenate--cysteine ligase (CTP) (EC 6.3.2.5). Genes: coaBC (G8759_16375, A0A6G9AP12)
  N-[(R)-4-phosphopantothenoyl]-L-cysteine + H(+) = (R)-4'-phosphopantetheine + CO2 [RHEA:16793]
  (R)-4'-phosphopantothenate + L-cysteine + CTP = N-[(R)-4-phosphopantothenoyl]-L-cysteine + CMP + diphosphate + H(+) [RHEA:19397]
Step 4 of 5: pantetheine-phosphate adenylyltransferase (EC 2.7.7.3). Genes: coaD (G8759_20815, A0A6G9ARC1)
  (R)-4'-phosphopantetheine + ATP + H(+) = 3'-dephospho-CoA + diphosphate [RHEA:19801]
Step 5 of 5: dephospho-CoA kinase (EC 2.7.1.24). Genes: coaE (G8759_33295, A0A6G9AXV6)
  3'-dephospho-CoA + ATP = ADP + CoA + H(+) [RHEA:18245]

Pathway: coenzyme A biosynthesis (cofactor biosynthesis) in Spirosoma aureum.
